Pathway: Steroid degradation - Jeongeupia sp. HS-3
KEGG pathway jes00984
Organism: Jeongeupia sp. HS-3 (Prokaryotes > Bacteria > Betaproteobacteria > Jeongeupia)
Derived from the reference map by orthology, which does not show that the pathway is active here.
Class: Metabolism > Xenobiotics biodegradation and metabolism

[Reactions]
- 3-[(3aS,4S,5R,7aS)-5-Hydroxy-7a-methyl-1-oxooctahydro-1H-inden-4-yl]-3-oxopropanoyl-CoA => Acetyl-CoA + (3aS,4S,5R,7aS)-5-Hydroxy-7a-methyl-1-oxooctahydro-1H-indene-4-carboxyl-CoA. 3-[(3aS,4S,5R,7aS)-5-Hydroxy-7a-methyl-1-oxooctahydro-1H-inden-4-yl]-3-oxopropanoyl-CoA + CoA <=> (3aS,4S,5R,7aS)-5-Hydroxy-7a-methyl-1-oxooctahydro-1H-indene-4-carboxyl-CoA + Acetyl-CoA (R13479, EC 2.3.1.16). Catalysed by acetyl-CoA acyltransferase: JHS3_12350.
- 9-Carboxy-6-methyl-3,7-dioxononanoyl-CoA => Acetyl-CoA + 7-Carboxy-4-methyl-5-oxoheptanoyl-CoA. 9-Carboxy-6-methyl-3,7-dioxononanoyl-CoA + CoA <=> 7-Carboxy-4-methyl-5-oxoheptanoyl-CoA + Acetyl-CoA (R13483, EC 2.3.1.16). Catalysed by acetyl-CoA acyltransferase: JHS3_12350.
- 3,24-Dioxocholest-4-en-26-oyl-CoA => Propanoyl-CoA + 3-Oxochol-4-en-24-oyl-CoA. 3,24-Dioxocholest-4-en-26-oyl-CoA + CoA <=> 3-Oxochol-4-en-24-oyl-CoA + Propanoyl-CoA (R13467, EC 2.3.1.16). Catalysed by acetyl-CoA acyltransferase: JHS3_12350.
- 3,22-Dioxochol-4-en-24-oyl-CoA => Acetyl-CoA + 3-Oxopregnene-20-carboxyl-CoA. 3,22-Dioxochol-4-en-24-oyl-CoA + CoA <=> 3-Oxopregnene-20-carboxyl-CoA + Acetyl-CoA (R13471, EC 2.3.1.16). Catalysed by acetyl-CoA acyltransferase: JHS3_12350.
